Organism: Physcomitrium patens
Source: MapMan bin assignment (MapMan store resource 542)

Component (1):
pp3c13_18080v3.1

Component (1):
pp3c10_8220v3.1

MapMan bin: RNA processing > RNA modification > tRNA maturation > tRNA methylation > TRM11-TRM112 tRNA guanine-methyltransferase complex
Identifier: 16.2.4.12.5
Parent bin: RNA processing > RNA modification > tRNA maturation > tRNA methylation
Child terms with annotated genes: RNA processing > RNA modification > tRNA maturation > tRNA methylation > TRM11-TRM112 tRNA guanine-methyltransferase complex > component TRM11 (1); RNA processing > RNA modification > tRNA maturation > tRNA methylation > TRM11-TRM112 tRNA guanine-methyltransferase complex > component TRM112 (1)
